EMBL GEMs Methylovulum psychrotolerans HV10 M2: Glycolysis / Gluconeogenesis
Organism: Methylovulum psychrotolerans HV10 M2
20 reactions and 24 genes.
The model file names no subsystems; reactions are grouped by the subsystem or pathway that their identifiers have in BiGG, VMH, KEGG or MetaCyc, so a group may be only a fragment of its pathway.

1. Alcohol dehydrogenase (ethanol, NADP), EC 1.1.1.1, 1.1.1.184, 1.1.1.2
   Ethanol + Nicotinamide adenine dinucleotide phosphate <-> Acetaldehyde + H+ + Nicotinamide adenine dinucleotide phosphate - reduced  (cytosol)
   Genes: WP_088620168.1

2. Enolase, EC 4.2.1.11
   D-Glycerate 2-phosphate <-> H2O + Phosphoenolpyruvate  (cytosol)
   Genes: WP_088617948.1

3. Pyruvate kinase, EC 2.7.1.40
   ADP + H+ + Phosphoenolpyruvate -> ATP + Pyruvate  (cytosol)
   Genes: WP_088620529.1 or WP_088621653.1

4. Pyruvate dehydrogenase, EC 2.3.1.12
   Coenzyme A + Nicotinamide adenine dinucleotide + Pyruvate -> Acetyl-CoA + CO2 + Nicotinamide adenine dinucleotide - reduced  (cytosol)
   Genes: (WP_088618034.1 and WP_088618717.1 and WP_088618718.1) or (WP_088618716.1 and WP_088618717.1 and WP_088618718.1)

5. Pyruvate-ferredoxin oxidoreductase, EC 1.2.7.1, 1.2.7.11
   Coenzyme A + Pyruvate + 2 Oxidized ferredoxin -> Acetyl-CoA + CO2 + H+ + 2 Reduced ferredoxin  (cytosol)
   Genes: WP_088618606.1

6. Phosphoenolpyruvate synthase, EC 2.7.9.2
   ATP + H2O + Pyruvate -> AMP + 2 H+ + Phosphoenolpyruvate + Phosphate  (cytosol)
   Genes: WP_088617670.1

7. Hexokinase (D-glucose:ATP), EC 2.7.1.2
   ATP + D-Glucose -> ADP + D-Glucose 6-phosphate + H+  (cytosol)
   Genes: WP_088619442.1

8. Glucose-6-phosphate isomerase, EC 5.3.1.9
   D-Glucose 6-phosphate <-> D-Fructose 6-phosphate  (cytosol)
   Genes: WP_088618315.1

9. Phosphofructokinase, EC 2.7.1.11
   ATP + D-Fructose 6-phosphate -> ADP + D-Fructose 1,6-bisphosphate + H+  (cytosol)
   Genes: WP_088620723.1

10. Fructose-bisphosphate aldolase, EC 4.1.2.13
   D-Fructose 1,6-bisphosphate <-> Dihydroxyacetone phosphate + Glyceraldehyde 3-phosphate  (cytosol)
   Genes: WP_088617529.1

11. Triose-phosphate isomerase, EC 5.3.1.1
   Dihydroxyacetone phosphate <-> Glyceraldehyde 3-phosphate  (cytosol)
   Genes: WP_088620032.1

12. Glyceraldehyde-3-phosphate dehydrogenase, EC 1.2.1.59
   Glyceraldehyde 3-phosphate + Nicotinamide adenine dinucleotide + Phosphate <-> 3-Phospho-D-glyceroyl phosphate + H+ + Nicotinamide adenine dinucleotide - reduced  (cytosol)
   Genes: WP_088620237.1

13. Phosphoglycerate kinase, EC 2.7.2.3
   3-Phospho-D-glycerate + ATP <-> 3-Phospho-D-glyceroyl phosphate + ADP  (cytosol)
   Genes: WP_088620244.1

14. Fructose-bisphosphatase, EC 3.1.3.11
   D-Fructose 1,6-bisphosphate + H2O -> D-Fructose 6-phosphate + Phosphate  (cytosol)
   Genes: WP_088619058.1

15. Phosphoglycerate mutase, EC 5.4.2.12
   D-Glycerate 2-phosphate <-> 3-Phospho-D-glycerate  (cytosol)
   Genes: WP_088617684.1

16. 1,4-alpha-glucan branching enzyme (glycogen -> bglycogen), EC 2.4.1.18
   Glycogen -> Branching glycogen  (cytosol)
   Genes: WP_088617994.1

17. Glycogen debranching enzyme (bglycogen -> glycogen), EC 2.4.1.18
   Branching glycogen -> Glycogen  (cytosol)

18. Glycogen phosphorylase
   Glycogen + Phosphate -> D-Glucose 1-phosphate  (cytosol)
   Genes: WP_088617994.1 or WP_088620230.1

19. Glucose-1-phosphate adenylyltransferase, EC 2.7.7.27
   ATP + D-Glucose 1-phosphate + H+ -> ADPglucose + Diphosphate  (cytosol)
   Genes: WP_088617995.1 or WP_088619623.1

20. Glycogen synthase (ADPGlc), EC 2.4.1.21
   ADPglucose -> ADP + Glycogen + H+  (cytosol)
   Genes: WP_088617993.1